Reactions with no subsystem in Kibdelosporangium phytohabitans KLBMP1111
Subsystem of EMBL GEMs Kibdelosporangium phytohabitans KLBMP1111, a genome-scale metabolic model of Kibdelosporangium phytohabitans KLBMP1111. It holds 23 reactions and 18 genes.

1. Arsenate reductase (thioredoxin) (ASR2), EC 1.20.4.4
   Arsenate + Reduced thioredoxin -> Arsenite + H2O + Oxidized thioredoxin  (cytosol)
   Genes: WP_054292368.1

2. 3 hydroxyacyl CoA dehydratase  3 hydroxydodecanoyl CoA (ECOAH5_2)
   (S)-3-Hydroxydodecanoyl-CoA <-> H2O + Trans Dodec 2 enoyl CoA  (cytosol)
   Genes: WP_054288488.1 or WP_054295104.1

3. NAD(P)H-flavin oxidoreductase (FLDO), EC 1.5.1.39
   Reduced FMN + NADP+ -> FMN + H+ + NADPH  (cytosol)
   Genes: WP_054287744.1 or WP_054293750.1

4. 3 hydroxyacyl CoA dehydrogenase  acetoacetyl CoA (HACD1_2)
   Acetoacetyl-CoA + H+ + NADH <-> NAD+ + S 3 Hydroxybutyryl CoA  (cytosol)
   Genes: WP_054295156.1

5. 3 hydroxyacyl CoA dehydratase  3 hydroxybutanoyl CoA (ECOAH1_2)
   S 3 Hydroxybutyryl CoA <-> Crotonoyl-CoA + H2O  (cytosol)
   Genes: WP_054288488.1 or WP_054295104.1

6. Acetohydroxy acid isomeroreductase (KARA1i), EC 1.1.1.86
   (S)-2-Acetolactate + H+ + NADPH -> (R)-2,3-Dihydroxy-3-methylbutanoate + NADP+  (cytosol)
   Genes: WP_054295019.1

7. 3-ketoacyl-CoA thiolase (KAT2), EC 2.3.1.9
   3-Oxohexanoyl-CoA + CoA -> Acetyl-CoA + Butanoyl-CoA  (cytosol)
   Genes: WP_054293553.1 or WP_054296219.1

8. Hydroxymethylglutaryl CoA synthase (ir) (HMGCOASi), EC 2.3.3.10
   Acetoacetyl-CoA + Acetyl-CoA + H2O -> CoA + H+ + Hydroxymethylglutaryl CoA  (cytosol)

9. 3-ketoacyl-CoA thiolase (KAT3), EC 2.3.1.9
   3-Oxooctanoyl-CoA + CoA -> Acetyl-CoA + Hexanoyl-CoA (n-C6:0CoA)  (cytosol)
   Genes: WP_054293553.1 or WP_054296219.1

10. 3-ketoacyl-CoA thiolase (KAT4), EC 2.3.1.9
   3-Oxodecanoyl-CoA + CoA -> Acetyl-CoA + Octanoyl-CoA (n-C8:0CoA)  (cytosol)
   Genes: WP_054293553.1 or WP_054296219.1

11. 3-ketoacyl-CoA thiolase (KAT5), EC 2.3.1.9
   3-Oxododecanoyl-CoA + CoA -> Acetyl-CoA + Decanoyl-CoA (n-C10:0CoA)  (cytosol)
   Genes: WP_054293553.1 or WP_054296219.1

12. 3-ketoacyl-CoA thiolase (KAT6), EC 2.3.1.9
   3-Oxotetradecanoyl-CoA + CoA -> Acetyl-CoA + Dodecanoyl-CoA (n-C12:0CoA)  (cytosol)
   Genes: WP_054293553.1 or WP_054296219.1

13. 3-ketoacyl-CoA thiolase (KAT7), EC 2.3.1.9
   3-Oxohexadecanoyl-CoA + CoA -> Acetyl-CoA + Tetradecanoyl-CoA (n-C14:0CoA)  (cytosol)
   Genes: WP_054293553.1 or WP_054296219.1

14. NADH oxidase (NOX), EC 1.6.3.3
   H+ + NADH + O2 -> Hydrogen peroxide + NAD+  (cytosol)
   Genes: WP_054287651.1 and WP_054289081.1

15. Phosphoglycerate mutase (PGM_1), EC 5.4.2.12
   3-Phospho-D-glycerate <-> D-Glycerate 2-phosphate  (cytosol)
   Genes: WP_054288407.1 or WP_054289466.1

16. PPGKr, EC 3.1.3.9
   D-Glucose 6-phosphate + H2O -> D-Glucose + Phosphate  (cytosol)
   Genes: WP_054289893.1

17. SCYSSL (SCYSSL_1)
   2 Reduced glutathione + S-Sulfo-L-cysteine <-> L-Cysteine + Oxidized glutathione + H+ + Sulfite  (cytosol)

18. Cysteine lyase (nadph) (CYSLY3)
   L-Cysteine + H+ + NADPH -> L-Alanine + Hydrogen sulfide + NADP+  (cytosol)
   Genes: WP_054297356.1

19. Biomass reaction (Growth)
   0.000215957 10-Formyltetrahydrofolate + 0.497466 L-Alanine + 0.000215957 S-Adenosyl-L-methionine + 0.286451 L-Arginine + 0.233442 L-Asparagine + 0.233442 L-Aspartate + 52.4155 ATP + 0.00504062 Calcium + 0.00504062 Chloride + 0.000557809 CoA + 9.68419e-05 Co2+ + 0.129292 CTP + 0.000686609 Cu2+ + 0.0886878 L-Cysteine + 0.0253397 DATP + 0.0261638 DCTP + 0.0261638 DGTP + 0.0253397 DTTP + 0.000215957 FAD + 0.00650293 Fe2+ + 0.00756142 Fe3+ + 0.254849 L-Glutamine + 0.254849 L-Glutamate + 0.59329 Glycine + 0.208303 GTP + 47.0666 H2O + 0.0917461 L-Histidine + 0.281354 L-Isoleucine + 0.189029 Potassium + 0.436303 L-Leucine + 0.332324 L-Lysine + 0.148832 L-Methionine + 0.00840103 Magnesium + 0.000215957 5,10-Methylenetetrahydrofolate + 0.000669178 Mn2+ + 9.68419e-05 Menaquinol 8 + 0.00177318 NAD+ + 0.000432883 NADP+ + 0.179414 L-Phenylalanine + 0.214074 L-Proline + 0.000215957 Pyridoxal 5'-phosphate + 0.000215957 Riboflavin + 0.208977 L-Serine + 0.004201 Sulfate + 0.000215957 5,6,7,8-Tetrahydrofolate + 0.000215957 Thiamine diphosphate + 0.245675 L-Threonine + 0.0550478 L-Tryptophan + 0.133541 L-Tyrosine + 0.0968419 Undecaprenyl-diphospho-N-acetylmuramoyl-(N-acetylglucosamine)-L-ala-D-glu-meso-2,6-diaminopimeloyl-D-ala-D-ala + 0.139553 UTP + 0.409798 L-Valine + 0.000330231 Zinc -> 52.2462 ADP + 52.2462 H+ + 52.242 Phosphate + 0.749462 Diphosphate  (cytosol)

20. Xylose isomerase (XYLI2i), EC 5.3.1.5
   D-Fructose -> D-Glucose  (cytosol)
   Genes: WP_054290999.1

21. Cystathionine g lyase (CYSTGL_1)
   H2O + L Cystathionine -> 2-Oxobutanoate + L-Cysteine + Ammonium  (cytosol)
   Genes: WP_054293147.1

22. Cystathionine b lyase (CYSTL_1)
   H2O + L Cystathionine -> L-Homocysteine + Ammonium + Pyruvate  (cytosol)
   Genes: WP_054293147.1

23. Cystathionine b synthase (CYSTS_2)
   L-Homocysteine + L-Serine -> H2O + L Cystathionine  (cytosol)
   Genes: WP_054291570.1